1,2-propanediol degradation in Romboutsia hominis

Class: Polyol metabolism. Proteins placed by automatic annotation (unreviewed entries).

Member: phosphate propanoyltransferase (EC 2.3.1.222). Genes: FRIFI_1254 (A0A2P2BR02), FRIFI_2302 (A0A2P2BU07)
  propanoyl-CoA + phosphate = propanoyl phosphate + CoA [RHEA:28046]
